EMBL GEMs Nocardia veterana NBRC 100344: Citric Acid Cycle
Organism: Nocardia veterana NBRC 100344
16 reactions and 24 genes.
The model file names no subsystems; reactions are grouped by the subsystem or pathway that their identifiers have in BiGG, VMH, KEGG or MetaCyc, so a group may be only a fragment of its pathway.

1. Oxoglutarate dehydrogenase (dihydrolipoamide S-succinyltransferase) (AKGDb), EC 2.3.1.61
   CoA + S Succinyldihydrolipoamide → Succinyl-CoA + Dihydrolipoamide  (cytosol)
   Genes: WP_040718255.1

2. Succinyl-CoA synthetase (ADP-forming) (SUCOAS), EC 6.2.1.5
   ATP + CoA + Succinate ⇌ ADP + Phosphate + Succinyl-CoA  (cytosol)
   Genes: WP_040722008.1 and WP_040722009.1

3. Fumarate reductase (FRD3), EC 1.3.99.1
   2-Demethylmenaquinol 8 + Fumarate → 2-Demethylmenaquinone 8 + Succinate  (cytosol)
   Genes: (WP_040717198.1 and WP_040717200.1 and WP_040717202.1 and WP_083892732.1) or (WP_040717200.1 and WP_040717202.1 and WP_040722977.1 and WP_083892732.1) or (WP_040717200.1 and WP_040717202.1 and WP_040722978.1 and WP_083892732.1)

4. Fumarase (FUM), EC 4.2.1.2
   Fumarate + H2O ⇌ L-Malate  (cytosol)
   Genes: WP_040719669.1 or WP_040721652.1

5. Malate dehydrogenase (MDH), EC 1.1.1.37
   L-Malate + NAD+ ⇌ H+ + NADH + Oxaloacetate  (cytosol)
   Genes: WP_040720117.1 or WP_040720970.1

6. Citrate synthase (CS), EC 2.3.3.3
   Acetyl-CoA + H2O + Oxaloacetate → Citrate + CoA + H+  (cytosol)
   Genes: WP_040716426.1 or WP_040718808.1 or WP_051031368.1 or WP_085997214.1

7. Aconitase (ACONT), EC 4.2.1.3
   Citrate ⇌ Isocitrate  (cytosol)
   Genes: WP_040719756.1

8. Aconitase (half-reaction B, Isocitrate hydro-lyase) (ACONTb), EC 4.2.1.3
   Cis-Aconitate + H2O ⇌ Isocitrate  (cytosol)
   Genes: WP_040718915.1

9. Isocitrate dehydrogenase (NADP) (ICDHyr), EC 1.1.1.42
   Isocitrate + NADP+ ⇌ 2-Oxoglutarate + CO2 + NADPH  (cytosol)
   Genes: WP_040717083.1

10. 2 oxoglutarate decarboxylase (OXGDC), EC 4.1.1.71
   2-Oxoglutarate + H+ → CO2 + Succinic semialdehyde  (cytosol)
   Genes: WP_040721529.1

11. Aconitase (half-reaction A, Citrate hydro-lyase) (ACONTa), EC 4.2.1.3
   Citrate ⇌ Cis-Aconitate + H2O  (cytosol)
   Genes: WP_040718915.1

12. Citrate lyase (CITL), EC 4.1.3.6
   Citrate → Acetate + Oxaloacetate  (cytosol)
   Genes: WP_040722056.1

13. Malate dehydrogenase (ubiquinone 8 as acceptor) (MDH2)
   L-Malate + Ubiquinone-8 → Oxaloacetate + Ubiquinol-8  (cytosol)
   Genes: WP_040720505.1

14. Malate dehydrogenase (menaquinone 8 as acceptor) (MDH3)
   L-Malate + Menaquinone 8 → Menaquinol 8 + Oxaloacetate  (cytosol)
   Genes: WP_040720505.1

15. Fumarate reductase (FRD2)
   Fumarate + Menaquinol 8 → Menaquinone 8 + Succinate  (cytosol)
   Genes: (WP_040717198.1 and WP_040717200.1 and WP_040717202.1 and WP_083892732.1) or (WP_040717200.1 and WP_040717202.1 and WP_040722977.1 and WP_083892732.1) or (WP_040717200.1 and WP_040717202.1 and WP_040722978.1 and WP_083892732.1)

16. Succinate dehydrogenase (SUCD1), EC 1.3.5.1
   FADH2 + Fumarate → FAD + Succinate  (cytosol)
   Genes: WP_040719951.1 or (WP_040717198.1 and WP_040717200.1 and WP_040717202.1 and WP_083892732.1) or (WP_040717200.1 and WP_040717202.1 and WP_040722977.1 and WP_083892732.1) or (WP_040717200.1 and WP_040717202.1 and WP_040722978.1 and WP_083892732.1)

Genes: WP_040719756.1, WP_040718915.1, WP_040718255.1, WP_040722056.1, WP_040716426.1, WP_040718808.1, WP_051031368.1, WP_085997214.1, WP_040717198.1, WP_040717200.1, WP_040717202.1, WP_083892732.1, WP_040722977.1, WP_040722978.1, WP_040719669.1, WP_040721652.1, WP_040717083.1, WP_040720117.1, WP_040720970.1, WP_040720505.1, WP_040721529.1, WP_040719951.1, WP_040722008.1, WP_040722009.1